# Redox homeostasis > tocopherol biosynthesis > phytyl-phosphate kinase (VTE6)

Organism: Lonicera japonica
Source: MapMan bin assignment (PLAZA 5.0)

Genes assigned to this bin (2):
- Lj1A824T64
- Lj8A146G72

Identifier: 10.6.8
Parent bin: Redox homeostasis > tocopherol biosynthesis
